Transport, extracellular in Pluralibacter gergoviae FB2
Subsystem of EMBL GEMs Pluralibacter gergoviae FB2, a genome-scale metabolic model of Pluralibacter gergoviae FB2. It holds 66 reactions and 58 genes.
The model file names no subsystems; reactions are grouped by the subsystem or pathway that their identifiers have in BiGG, VMH, KEGG or MetaCyc, so a group may be only a fragment of its pathway.

reaction | equation | compartment | EC | gene rule | PMID
ABUTt2r: 4 aminobutyrate reversible transport in via proton symport | 4-Aminobutanoate [extracellular space] + H+ [extracellular space] <-> 4-Aminobutanoate [cytosol] + H+ [cytosol] | several | - | WP_043081739.1 or WP_043083823.1 | -
ACACt2: Acetoacetate transport via proton symport | Acetoacetate [extracellular space] + H+ [extracellular space] <-> Acetoacetate [cytosol] + H+ [cytosol] | several | - | WP_043082178.1 | -
ACALDt: Acetaldehyde reversible transport | Acetaldehyde [extracellular space] <-> Acetaldehyde [cytosol] | several | - | none (spontaneous) | -
ACMANApts: N-acetyl-D-mannosamine transport via PTS | Phosphoenolpyruvate [cytosol] + N-Acetyl-D-mannosamine [extracellular space] -> N-Acetyl-D-mannosamine 6-phosphate [cytosol] + Pyruvate [cytosol] | several | - | ptsH and ptsI and A8H26_RS19240 and WP_043083406.1 and WP_043086541.1 | -
PYRt2: Pyruvate transport in via proton symport | H+ [extracellular space] + Pyruvate [extracellular space] <-> H+ [cytosol] + Pyruvate [cytosol] | several | - | WP_043082959.1 | -
ADEt2: Adenine transport in via proton symport | Adenine [extracellular space] + H+ [extracellular space] -> Adenine [cytosol] + H+ [cytosol] | several | - | A8H26_RS04650 | -
AKGt2r: 2 oxoglutarate reversible transport via symport | 2-Oxoglutarate [extracellular space] + H+ [extracellular space] <-> 2-Oxoglutarate [cytosol] + H+ [cytosol] | several | - | WP_043082475.1 or WP_043083100.1 | -
ALAt2r: L alanine reversible transport via proton symport | L-Alanine [extracellular space] + H+ [extracellular space] <-> L-Alanine [cytosol] + H+ [cytosol] | several | - | cycA or A8H26_RS08770 | -
ARGt2r: L arganine reversible transport via proton symport | L-Arginine [extracellular space] + H+ [extracellular space] -> L-Arginine [cytosol] + H+ [cytosol] | several | - | WP_052097978.1 | -
ARGt5r: ARGtiDF | L-Arginine [extracellular space] <-> L-Arginine [cytosol] | several | - | WP_052097978.1 | -
ASPt2_2: Aspartate transport via proton symport (2 H) | L-Aspartate [extracellular space] + 2 H+ [extracellular space] -> L-Aspartate [cytosol] + 2 H+ [cytosol] | several | - | A8H26_RS02910 | -
ASPt2_3: L-asparate transport via proton symport (3 H) | L-Aspartate [extracellular space] + 3 H+ [extracellular space] -> L-Aspartate [cytosol] + 3 H+ [cytosol] | several | - | WP_043081007.1 or A8H26_RS06810 | -
BUTt2r: Butyrate transport via proton symport, reversible | Butyrate (n-C4:0) [extracellular space] + H+ [extracellular space] <-> Butyrate (n-C4:0) [cytosol] + H+ [cytosol] | several | - | WP_043082178.1 | -
CADVt: Lysine/Cadaverine antiporter | 1,5-Diaminopentane [cytosol] + H+ [extracellular space] + L-Lysine [extracellular space] -> H+ [cytosol] + L-Lysine [cytosol] + 1,5-Diaminopentane [extracellular space] | several | - | cadB | -
LYSt5r: LYStiDF | L-Lysine [extracellular space] <-> L-Lysine [cytosol] | several | - | WP_052097978.1 | -
CHLt2: Choline transport via proton symport | Choline [extracellular space] + H+ [extracellular space] <-> Choline [cytosol] + H+ [cytosol] | several | - | A8H26_RS11715 | -
CO2t: CO2 transporter via diffusion | CO2 [extracellular space] <-> CO2 [cytosol] | several | - | none (spontaneous) | -
DADNt2: Deoxyadenosine transport in via proton symport | Deoxyadenosine [extracellular space] + H+ [extracellular space] -> Deoxyadenosine [cytosol] + H+ [cytosol] | several | - | A8H26_RS22830 or WP_043086514.1 | -
DCYTt2: Deoxycytidine transport in via proton symport | Deoxycytidine [extracellular space] + H+ [extracellular space] -> Deoxycytidine [cytosol] + H+ [cytosol] | several | - | A8H26_RS22830 | -
D_LACt2: D lactate transport via proton symport | H+ [extracellular space] + D-Lactate [extracellular space] <-> H+ [cytosol] + D-Lactate [cytosol] | several | - | lldP | -
DURIt2: Deoxyuridine transport in via proton symport | Deoxyuridine [extracellular space] + H+ [extracellular space] -> Deoxyuridine [cytosol] + H+ [cytosol] | several | - | A8H26_RS22830 | -
FRUpts2: Fructose transport via PEP:Pyr PTS (f6p generating) | Phosphoenolpyruvate [cytosol] + D-Fructose [extracellular space] -> D-Fructose 6-phosphate [cytosol] + Pyruvate [cytosol] | several | - | ptsH and ptsI and A8H26_RS19240 and WP_043083406.1 and WP_043086541.1 | -
FUCt: L-fucose transport via proton symport | L-Fucose [extracellular space] + H+ [extracellular space] <-> L-Fucose [cytosol] + H+ [cytosol] | several | - | WP_043081189.1 | -
FUMt2_2: Fumarate transport via proton symport (2 H) | Fumarate [extracellular space] + 2 H+ [extracellular space] -> Fumarate [cytosol] + 2 H+ [cytosol] | several | - | A8H26_RS02910 | -
FUMt2_3: Fumarate transport via proton symport (3 H) | Fumarate [extracellular space] + 3 H+ [extracellular space] -> Fumarate [cytosol] + 3 H+ [cytosol] | several | - | WP_043081007.1 or A8H26_RS06810 or dcuC | -
GLCt2: D-glucose transport in via proton symport | D-Glucose [extracellular space] + H+ [extracellular space] -> D-Glucose [cytosol] + H+ [cytosol] | several | - | A8H26_RS00065 | -
GLYALDt: Glyceraldehyde facilitated diffusion | D-Glyceraldehyde [extracellular space] <-> D-Glyceraldehyde [cytosol] | several | - | A8H26_RS04665 | -
GLYCLTt2r: Glycolate transport via proton symport, reversible | Glycolate [extracellular space] + H+ [extracellular space] <-> Glycolate [cytosol] + H+ [cytosol] | several | - | lldP | -
GLYCt: Glycerol transport via channel | Glycerol [cytosol] <-> Glycerol [extracellular space] | several | - | A8H26_RS04665 | -
GLYt2r: Glycine reversible transport via proton symport | Glycine [extracellular space] + H+ [extracellular space] <-> Glycine [cytosol] + H+ [cytosol] | several | - | cycA or A8H26_RS08770 | -
GSNt2: Guanosine transport in via proton symport | Guanosine [extracellular space] + H+ [extracellular space] -> Guanosine [cytosol] + H+ [cytosol] | several | - | WP_043086514.1 | -
GUAt2r: Guanine reversible transport via proton symport | Guanine [extracellular space] + H+ [extracellular space] -> Guanine [cytosol] + H+ [cytosol] | several | - | A8H26_RS04650 | -
H2Ot: H2O transport via diffusion | H2O [extracellular space] <-> H2O [cytosol] | several | - | WP_043084859.1 (can also be spontaneous) | -
H2St | Hydrogen sulfide [extracellular space] <-> Hydrogen sulfide [cytosol] | several | - | none (spontaneous) | -
IDONt2r: L-idonate transport via proton symport, reversible | H+ [extracellular space] + L-Idonate [extracellular space] <-> H+ [cytosol] + L-Idonate [cytosol] | several | 3.6.3 | WP_080732732.1 | -
INDOLEt2r: Indole transport via proton symport, reversible | H+ [extracellular space] + Indole [extracellular space] <-> H+ [cytosol] + Indole [cytosol] | several | - | WP_043080858.1 | -
Kt2r: Potassium reversible transport  via proton symport | H+ [extracellular space] + Potassium [extracellular space] -> H+ [cytosol] + Potassium [cytosol] | several | - | trkH or WP_043085169.1 | -
LCTSt: Lactose transport via proton symport | H+ [extracellular space] + Lactose [extracellular space] <-> H+ [cytosol] + Lactose [cytosol] | several | - | WP_043081500.1 | -
L_LACt2r: L lactate reversible transport via proton symport | H+ [extracellular space] + L-Lactate [extracellular space] <-> H+ [cytosol] + L-Lactate [cytosol] | several | - | lldP or WP_043082959.1 | -
LYSt2r: L lysine reversible transport via proton symport | H+ [extracellular space] + L-Lysine [extracellular space] -> H+ [cytosol] + L-Lysine [cytosol] | several | - | A8H26_RS21795 | -
MALt2_2: Malate transport via proton symport (2 H) | 2 H+ [extracellular space] + L-Malate [extracellular space] -> 2 H+ [cytosol] + L-Malate [cytosol] | several | - | A8H26_RS02910 | -
MALt2_3: Malate transport via proton symport (3 H) | 3 H+ [extracellular space] + L-Malate [extracellular space] -> 3 H+ [cytosol] + L-Malate [cytosol] | several | - | WP_043081007.1 or A8H26_RS06810 | -
MALTPTabc: Maltopentaose transport via ABC system | ATP [cytosol] + H2O [cytosol] + Maltopentaose [extracellular space] -> ADP [cytosol] + H+ [cytosol] + Maltopentaose [cytosol] + Phosphate [cytosol] | several | - | malG and malF and WP_043081658.1 and malK and A8H26_RS06080 | -
MALTTTRabc: Maltotetraose transport via ABC system | ATP [cytosol] + H2O [cytosol] + Maltotetraose [extracellular space] -> ADP [cytosol] + H+ [cytosol] + Maltotetraose [cytosol] + Phosphate [cytosol] | several | 3.6.3 | malG and malF and WP_043081658.1 and malK and A8H26_RS06080 | -
NAt3_1: Sodium proton antiporter  HNA is 11 | Sodium [cytosol] + H+ [extracellular space] -> H+ [cytosol] + Sodium [extracellular space] | several | - | WP_043083445.1 or WP_043083487.1 or WP_043086365.1 | -
NAt3_15: Sodium proton antiporter (H:NA is 1.5) | 2 Sodium [cytosol] + 3 H+ [extracellular space] -> 3 H+ [cytosol] + 2 Sodium [extracellular space] | several | - | WP_043084457.1 | -
NH4t: Ammonia reversible transport | Ammonium [extracellular space] <-> Ammonium [cytosol] | several | - | WP_043085604.1 (can also be spontaneous) | -
NMNP: NMN permease | NMN [extracellular space] -> NMN [cytosol] | several | - | WP_043085117.1 | -
O2t: O2 transport  diffusion | O2 [extracellular space] <-> O2 [cytosol] | several | - | none (spontaneous) | -
PIt2r: Phosphate reversible transport via symport | H+ [extracellular space] + Phosphate [extracellular space] <-> H+ [cytosol] + Phosphate [cytosol] | several | - | pitA | -
PNTOt4: Pantothenate sodium symporter | Sodium [extracellular space] + (R)-Pantothenate [extracellular space] <-> Sodium [cytosol] + (R)-Pantothenate [cytosol] | several | - | WP_043080936.1 | -
PROt2r: L proline reversible transport via proton symport | H+ [extracellular space] + L-Proline [extracellular space] <-> H+ [cytosol] + L-Proline [cytosol] | several | - | WP_043081745.1 or WP_043083474.1 or proY | -
PROt4: Na+/Proline-L symporter | Sodium [extracellular space] + L-Proline [extracellular space] -> Sodium [cytosol] + L-Proline [cytosol] | several | - | WP_043081360.1 or WP_043083474.1 or A8H26_RS08470 or putP | -
PTRCt2: Putrescine transport in via proton symport, reversible | H+ [extracellular space] + Putrescine [extracellular space] -> H+ [cytosol] + Putrescine [cytosol] | several | - | WP_043085197.1 | -
PTRCORNt7: Putrescine/ornithine antiporter | Ornithine [cytosol] + Putrescine [extracellular space] <-> Putrescine [cytosol] + Ornithine [extracellular space] | several | - | WP_043085197.1 or WP_071883385.1 | -
ORNt: Ornithine transport via diffusion | Ornithine [extracellular space] <-> Ornithine [cytosol] | several | - | WP_052097978.1 | -
SERt4: L-serine via sodium symport | Sodium [extracellular space] + L-Serine [extracellular space] -> Sodium [cytosol] + L-Serine [cytosol] | several | - | sstT | -
SO4t4_2: SO4t4 2 | 2 Sodium [extracellular space] + Sulfate [extracellular space] -> 2 Sodium [cytosol] + Sulfate [cytosol] | several | - | WP_043082701.1 | -
SPMDt3: Spermidine transport out via proton antiport | Spermidine [cytosol] + H+ [extracellular space] -> H+ [cytosol] + Spermidine [extracellular space] | several | - | WP_043084594.1 | -
SUCCt2_2: Succinate transport via proton symport (2 H) | 2 H+ [extracellular space] + Succinate [extracellular space] -> 2 H+ [cytosol] + Succinate [cytosol] | several | - | A8H26_RS02910 | -
SUCCt2r: Succinate transport via proton symport | H+ [extracellular space] + Succinate [extracellular space] <-> H+ [cytosol] + Succinate [cytosol] | several | - | WP_043083100.1 | -
SUCCt2_3: Succintate transport via proton symport (3 H) | 3 H+ [extracellular space] + Succinate [extracellular space] -> 3 H+ [cytosol] + Succinate [cytosol] | several | - | WP_043081007.1 or A8H26_RS06810 | -
THRt4: L-threonine  via sodium symport | Sodium [extracellular space] + L-Threonine [extracellular space] -> Sodium [cytosol] + L-Threonine [cytosol] | several | - | sstT | -
UREAt: Urea transport via facilitate diffusion | Urea [extracellular space] <-> Urea [cytosol] | several | - | A8H26_RS04665 | -
URIt2: Uridine transport in via proton symport | H+ [extracellular space] + Uridine [extracellular space] -> H+ [cytosol] + Uridine [cytosol] | several | - | A8H26_RS22830 | -
XTSNt2: Xanthosine transport in via proton symport | H+ [extracellular space] + Xanthosine [extracellular space] <-> H+ [cytosol] + Xanthosine [cytosol] | several | - | WP_043086514.1 | -

Genes: WP_043081739.1, WP_043083823.1, WP_043082178.1, ptsH, ptsI, A8H26_RS19240, WP_043083406.1, WP_043086541.1, A8H26_RS04650, WP_043082475.1, WP_043083100.1, cycA, A8H26_RS08770, WP_052097978.1, A8H26_RS02910, WP_043081007.1, A8H26_RS06810, cadB, A8H26_RS11715, A8H26_RS22830, WP_043086514.1, lldP, WP_043081189.1, dcuC, A8H26_RS00065, A8H26_RS04665, WP_043084859.1, WP_080732732.1, WP_043080858.1, trkH, WP_043085169.1, WP_043081500.1, WP_043082959.1, A8H26_RS21795, malG, malF, WP_043081658.1, malK, A8H26_RS06080, WP_043083445.1, WP_043083487.1, WP_043086365.1, WP_043084457.1, WP_043085604.1, WP_043085117.1, pitA, WP_043080936.1, WP_043081745.1, WP_043083474.1, proY, WP_043081360.1, A8H26_RS08470, putP, WP_043085197.1, WP_071883385.1, sstT, WP_043082701.1, WP_043084594.1